Coenzyme F0 biosynthesis in Halococcus hamelinensis 100A6

Class: Cofactor biosynthesis. Proteins placed by automatic annotation (unreviewed entries).

Member: 7,8-didemethyl-8-hydroxy-5-deazariboflavin synthase (EC 4.3.1.32). Genes: cofG (C447_04096, M0M4Q2)
  5-amino-5-(4-hydroxybenzyl)-6-(D-ribitylimino)-5,6-dihydrouracil + S-adenosyl-L-methionine = 7,8-didemethyl-8-hydroxy-5-deazariboflavin + 5'-deoxyadenosine + L-methionine + NH4(+) + H(+) [RHEA:55204]
